Path2Models BMID000000141562: Glycolysis / Gluconeogenesis
Organism: Burkholderia sp. (strain CCGE1003)
41 reactions and 107 genes.
The model assigns no subsystems; reactions are grouped by the KEGG pathway of their KEGG reaction, so a group may be only a fragment of its pathway. Arrows are two-way because the pipeline did not curate directions.

1. D-fructose-1,6-bisphosphate D-glyceraldehyde-3-phosphate-lyase (glycerone-phosphate-forming) (MNXR2184_i), EC 4.1.2.13
   D-fructofuranose 1,6-bisphosphate(4-) <-> D-glyceraldehyde 3-phosphate + glycerone phosphate  (intracellular)
   Genes: BC1003_2861 or BC1003_3693 or BC1003_5445 or MetaCyc_GBXV_2911_MONOMER or MetaCyc_GBXV_3762_MONOMER or MetaCyc_GBXV_5520_MONOMER

2. D-glyceraldehyde-3-phosphate:NAD+ oxidoreductase (phosphorylating) (MNXR2549_i), EC 1.2.1.12, 1.2.1.13, 1.2.1.59
   H(+) + NADH(2-) + 3-phosphonato-D-glyceroyl phosphate(4-) <-> D-glyceraldehyde 3-phosphate + NAD(+) + phosphate  (intracellular)
   Genes: BC1003_2967 or MetaCyc_GBXV_3019_MONOMER

3. D-glyceraldehyde-3-phosphate aldose-ketose-isomerase (MNXR5115_i), EC 5.3.1.1
   glycerone phosphate <-> D-glyceraldehyde 3-phosphate  (intracellular)
   Genes: BC1003_2322 or MetaCyc_GBXV_2355_MONOMER

4. D-glyceraldehyde-3-phosphate:NADP+ oxidoreductase (phosphorylating) (MNXR2550_i), EC 1.2.1.13, 1.2.1.59
   H(+) + 3-phosphonato-D-glyceroyl phosphate(4-) + NADPH <-> NADP(+) + D-glyceraldehyde 3-phosphate + phosphate  (intracellular)
   Genes: BC1003_2967 or MetaCyc_GBXV_3019_MONOMER

5. D-glyceraldehyde-3-phosphate:ferredoxin oxidoreductase (MNXR8399_i), EC 1.2.7.5, 1.2.7.6
   2 H(+) + 3-phospho-D-glycerate + 2 reduced ferredoxin <-> 2 oxidized ferredoxin + H2O + D-glyceraldehyde 3-phosphate  (intracellular)

6. pyruvate:ferredoxin 2-oxidoreductase (CoA-acetylating) (MNXR56605_i), EC 1.2.7.-, 1.2.7.1
   H(+) + CO(2) + reduced ferredoxin + acetyl-CoA(4-) <-> CoA + oxidized ferredoxin + pyruvate  (intracellular)
   Genes: BC1003_1153 or BC1003_1154 or BC1003_1155 or BC1003_1987 or BC1003_2097 or BC1003_2098 or BC1003_2099 or BC1003_3519 or BC1003_5962

7. pyruvate:thiamin diphosphate acetaldehydetransferase (decarboxylating) (MNXR59103_i), EC 1.2.4.1, 2.2.1.6, 4.1.1.1
   H(+) + H(+) + pyruvate + Thiamine diphosphate <-> CO(2) + 2-Hydroxyethyl-ThPP  (intracellular)
   Genes: BC1003_1153 or BC1003_2098 or BC1003_2099 or BC1003_3519 or BC1003_1031 or BC1003_2334 or BC1003_2335 or BC1003_3429 or BC1003_4300 or BC1003_1154 or BC1003_1155 or BC1003_1987 or BC1003_2097 or BC1003_5962 or MetaCyc_GBXV_2125_MONOMER

8. R03270 (MNXR59470_i), EC 1.2.4.1
   H(+) + [Dihydrolipoyllysine-residue acetyltransferase] S-acetyldihydrolipoyllysine + Thiamine diphosphate <-> 2-Hydroxyethyl-ThPP + Enzyme N6-(lipoyl)lysine  (intracellular)
   Genes: BC1003_1153 or BC1003_2098 or BC1003_2099 or BC1003_3519 or BC1003_1154 or BC1003_1155 or BC1003_1987 or BC1003_2097 or BC1003_5962

9. enzyme N6-(dihydrolipoyl)lysine:NAD+ oxidoreductase (MNXR60456_i), EC 1.8.1.4
   H(+) + NADH(2-) + Enzyme N6-(lipoyl)lysine <-> dihydrolipoylprotein + NAD(+)  (intracellular)
   Genes: BC1003_1155 or BC1003_1987 or BC1003_5962 or BC1003_1988 or BC1003_1989 or BC1003_5052 or BC1003_1153 or BC1003_1154 or BC1003_2097 or BC1003_2098 or BC1003_2099 or BC1003_3519

10. acetyl-CoA:enzyme N6-(dihydrolipoyl)lysine S-acetyltransferase (MNXR15075_i), EC 2.3.1.12
   dihydrolipoylprotein + acetyl-CoA(4-) <-> CoA + [Dihydrolipoyllysine-residue acetyltransferase] S-acetyldihydrolipoyllysine  (intracellular)
   Genes: BC1003_1154 or BC1003_2097 or BC1003_1153 or BC1003_1155 or BC1003_1987 or BC1003_2098 or BC1003_2099 or BC1003_3519 or BC1003_5962

11. Acetaldehyde:NAD+ oxidoreductase (MNXR657_i), EC 1.17.1.4, 1.2.1.18, 1.2.1.19, 1.2.1.21, 1.2.1.22, 1.2.1.24, 1.2.1.28, 1.2.1.3, 1.2.1.31, 1.2.1.32, 1.2.1.36, 1.2.1.39, 1.2.1.41, 1.2.1.46, 1.2.1.47, 1.2.1.48, 1.2.1.5, 1.2.1.69, 1.2.1.8, 1.5.1.12
   H2O + acetaldehyde + NAD(+) <-> 2 H(+) + NADH(2-) + acetate  (intracellular)
   Genes: BC1003_0049 or BC1003_0925 or BC1003_1806 or BC1003_2073 or BC1003_3511 or BC1003_4170 or BC1003_4336 or BC1003_4459 or BC1003_5011 or MetaCyc_GBXV_4239_MONOMER or MetaCyc_GBXV_4317_MONOMER or MetaCyc_GBXV_4360_MONOMER or MetaCyc_GBXV_4405_MONOMER or MetaCyc_GBXV_4534_MONOMER or MetaCyc_GBXV_5086_MONOMER or MetaCyc_GBXV_5163_MONOMER or MetaCyc_GBXV_5557_MONOMER or MetaCyc_GBXV_5768_MONOMER or MetaCyc_GBXV_49_MONOMER or MetaCyc_GBXV_633_MONOMER or MetaCyc_GBXV_932_MONOMER or MetaCyc_GBXV_1040_MONOMER or MetaCyc_GBXV_1072_MONOMER or MetaCyc_GBXV_1726_MONOMER or MetaCyc_GBXV_1832_MONOMER or MetaCyc_GBXV_1843_MONOMER or MetaCyc_GBXV_1934_MONOMER or MetaCyc_GBXV_2099_MONOMER or MetaCyc_GBXV_3391_MONOMER or MetaCyc_GBXV_3580_MONOMER

12. Acetate:CoA ligase (AMP-forming) (MNXR453_i), EC 6.2.1.1
   diphosphate(3-) + AMP + acetyl-CoA(4-) <-> CoA + acetate + ATP  (intracellular)
   Genes: BC1003_2250 or BC1003_5574 or MetaCyc_GBXV_2277_MONOMER

13. Acetaldehyde:NADP+ oxidoreductase (MNXR658_i), EC 1.2.1.3, 1.2.1.4, 1.2.1.5
   H2O + NADP(+) + acetaldehyde <-> 2 H(+) + acetate + NADPH  (intracellular)
   Genes: BC1003_0049 or BC1003_0925 or BC1003_1806 or BC1003_2073 or BC1003_3511 or BC1003_4170 or BC1003_4336 or BC1003_4459 or BC1003_5011

14. Acetate:CoA ligase (ADP-forming) (MNXR9724_i), EC 6.2.1.13
   CoA + acetate + ATP <-> acetyl-CoA(4-) + ADP + phosphate  (intracellular)
   Genes: BC1003_2250 or BC1003_5574

15. ethanol:NAD+ oxidoreductase (MNXR648_i), EC 1.1.1.1, 1.1.1.6, 1.1.1.71, 1.1.1.78
   H(+) + NADH(2-) + acetaldehyde <-> ethanol + NAD(+)  (intracellular)
   Genes: BC1003_2132 or BC1003_2837 or BC1003_4486 or BC1003_4927 or BC1003_5367 or BC1003_4493 or MetaCyc_GBXV_4561_MONOMER

16. ethanol:cytochrome c oxidoreductase (MNXR59803_i), EC 1.1.2.8
   2 H(+) + 2 ferrocytochrome c + acetaldehyde <-> 2 ferricytochrome c + ethanol  (intracellular)
   Genes: BC1003_4493 or BC1003_2132 or BC1003_2837 or BC1003_4486 or BC1003_4927 or BC1003_5367

17. Ethanol:NADP+ oxidoreductase (MNXR649_i), EC 1.1.1.1, 1.1.1.184, 1.1.1.191, 1.1.1.2, 1.1.1.21, 1.1.1.215, 1.1.1.263, 1.1.1.265, 1.1.1.283, 1.1.1.71, 1.1.1.72, 1.1.1.79, 1.1.1.91
   H(+) + NADPH + acetaldehyde <-> ethanol + NADP(+)  (intracellular)
   Genes: BC1003_2132 or BC1003_2837 or BC1003_4486 or BC1003_4493 or BC1003_4927 or BC1003_5367

18. ethanol:cytochrome c oxidoreductase (MNXR61040_i), EC 1.1.2.7
   2 H(+) + 2 a reduced cytochrome cL + acetaldehyde <-> ethanol + 2 Cytochrome cL  (intracellular)
   Genes: BC1003_2132 or BC1003_2837 or BC1003_4486 or BC1003_4493 or BC1003_4927 or BC1003_5367

19. (S)-Lactate:NAD+ oxidoreductase (MNXR3215_i), EC 1.1.1.27
   H(+) + NADH(2-) + pyruvate <-> (S)-lactate + NAD(+)  (intracellular)
   Genes: BC1003_3559

20. GTP:oxaloacetate carboxy-lyase (adding GTP;phosphoenolpyruvate-forming) (MNXR55831_i), EC 4.1.1.32
   H(+) + oxaloacetate + GTP <-> CO(2) + GDP(2-) + phosphoenolpyruvate  (intracellular)
   Genes: BC1003_0065 or BC1003_0917 or MetaCyc_GBXV_66_MONOMER or MetaCyc_GBXV_924_MONOMER

21. ITP:oxaloacetate carboxy-lyase (adding ITP; phosphoenolpyruvate-forming) (MNXR57656_i), EC 4.1.1.32, 4.1.1.49
   H(+) + CO(2) + phosphoenolpyruvate + IDP <-> ITP(3-) + oxaloacetate  (intracellular)
   Genes: BC1003_0065 or BC1003_0917

22. ATP:oxaloacetate carboxy-lyase (transphosphorylating;phosphoenolpyruvate-forming) (MNXR4383_i), EC 4.1.1.49
   CO(2) + ADP + phosphoenolpyruvate <-> ATP + oxaloacetate  (intracellular)
   Genes: BC1003_0065 or BC1003_0917 or MetaCyc_GBXV_924_MONOMER

23. ATP:pyruvate 2-O-phosphotransferase (MNXR4545_i), EC 2.7.1.40
   pyruvate + ATP <-> H(+) + ADP + phosphoenolpyruvate  (intracellular)
   Genes: BC1003_2862 or BC1003_1201 or BC1003_1305 or BC1003_4738 or MetaCyc_GBXV_2912_MONOMER

24. 2-phospho-D-glycerate hydro-lyase (phosphoenolpyruvate-forming) (MNXR1898_i), EC 4.2.1.11
   H2O + phosphoenolpyruvate <-> 2-phospho-D-glycerate  (intracellular)
   Genes: BC1003_1185 or MetaCyc_GBXV_1196_MONOMER

25. 2-Phospho-D-glycerate 2,3-phosphomutase (MNXR4195_i), EC 5.4.2.1, 5.4.2.4
   3-phospho-D-glycerate <-> 2-phospho-D-glycerate  (intracellular)
   Genes: BC1003_0268 or BC1003_2294 or BC1003_2929 or MetaCyc_GBXV_4488_MONOMER or MetaCyc_GBXV_271_MONOMER or MetaCyc_GBXV_1188_MONOMER or MetaCyc_GBXV_2326_MONOMER or MetaCyc_GBXV_2980_MONOMER

26. ATP:D-fructose-6-phosphate 1-phosphotransferase (MNXR39694_i), EC 2.7.1.11
   H(+) + D-fructofuranose 1,6-bisphosphate(4-) + ADP <-> ATP + beta-D-fructofuranose 6-phosphate(2-)  (intracellular)
   Genes: BC1003_4739 or BC1003_2666 or BC1003_5442 or MetaCyc_GBXV_4814_MONOMER

27. D-Fructose-1,6-bisphosphate 1-phosphohydrolase (MNXR39683_i), EC 3.1.3.11
   H2O + D-fructofuranose 1,6-bisphosphate(4-) <-> beta-D-fructofuranose 6-phosphate(2-) + phosphate  (intracellular)
   Genes: BC1003_2666 or BC1003_5442 or BC1003_4739 or MetaCyc_GBXV_5517_MONOMER or MetaCyc_GBXV_2710_MONOMER

28. alpha-D-Glucose 6-phosphate ketol-isomerase (MNXR35757_i), EC 5.3.1.9
   beta-D-fructofuranose 6-phosphate(2-) <-> alpha-D-glucose 6-phosphate(2-)  (intracellular)
   Genes: BC1003_1630 or MetaCyc_GBXV_1656_MONOMER

29. alpha-D-Glucose 1-phosphate 1,6-phosphomutase (MNXR34277_i), EC 5.4.2.10, 5.4.2.2, 5.4.2.5, 5.4.2.6, 5.4.2.8
   alpha-D-glucose 6-phosphate(2-) <-> alpha-D-glucose 1-phosphate(2-)  (intracellular)
   Genes: BC1003_0802 or MetaCyc_GBXV_807_MONOMER

30. alpha-D-Glucose 6-phosphate ketol-isomerase (MNXR6501_i), EC 5.1.3.15, 5.3.1.9
   alpha-D-glucose 6-phosphate(2-) <-> beta-D-glucose 6-phosphate(2-)  (intracellular)
   Genes: BC1003_1630

31. D-glucose-6-phosphate aldose-ketose-isomerase (MNXR31472_i), EC 5.3.1.9
   beta-D-fructofuranose 6-phosphate(2-) <-> beta-D-glucose 6-phosphate(2-)  (intracellular)
   Genes: BC1003_1630 or MetaCyc_GBXV_1656_MONOMER

32. ATP:beta-D-glucose 6-phosphotransferase (MNXR5673_i), EC 2.7.1.1, 2.7.1.2
   H(+) + beta-D-glucose 6-phosphate(2-) + ADP <-> beta-D-glucose + ATP  (intracellular)
   Genes: BC1003_0884 or BC1003_4794 or MetaCyc_GBXV_890_MONOMER

33. D-glucose 1-epimerase (MNXR6549_i), EC 5.1.3.3
   beta-D-glucose <-> alpha-D-glucose  (intracellular)
   Genes: BC1003_4429 or MetaCyc_GBXV_2485_MONOMER or MetaCyc_GBXV_3032_MONOMER or MetaCyc_GBXV_4504_MONOMER

34. ATP:alpha-D-glucose 6-phosphotransferase (MNXR14890_i), EC 2.7.1.1, 2.7.1.2
   H(+) + alpha-D-glucose 6-phosphate(2-) + ADP <-> ATP + alpha-D-glucose  (intracellular)
   Genes: BC1003_0884 or BC1003_4794

35. Polyphosphate:D-glucose 6-phosphotransferase (MNXR14977_i), EC 2.7.1.63
   an oligophosphate + alpha-D-glucose <-> an oligophosphate + alpha-D-glucose 6-phosphate(2-)  (intracellular)
   Genes: BC1003_4794 or BC1003_0884

36. Polyphosphate:D-glucose 6-phosphotransferase (MNXR14975_i), EC 2.7.1.63
   beta-D-glucose + an oligophosphate <-> an oligophosphate + beta-D-glucose 6-phosphate(2-)  (intracellular)
   Genes: BC1003_4794 or BC1003_0884

37. ADP:D-glucose 6-phosphotransferase (MNXR18585_i), EC 2.7.1.147
   H(+) + AMP + beta-D-glucose 6-phosphate(2-) <-> beta-D-glucose + ADP  (intracellular)
   Genes: BC1003_0884 or BC1003_4794

38. alpha-D-Glucose 6-phosphate phosphohydrolase (MNXR14892_i), EC 3.1.3.9
   H2O + alpha-D-glucose 6-phosphate(2-) <-> phosphate + alpha-D-glucose  (intracellular)
   Genes: BC1003_0884 or BC1003_4794

39. ADP:D-glucose 6-phosphotransferase (MNXR18584_i), EC 2.7.1.147
   H(+) + AMP + alpha-D-glucose 6-phosphate(2-) <-> ADP + alpha-D-glucose  (intracellular)
   Genes: BC1003_0884 or BC1003_4794

40. ADP:D-fructose-6-phosphate 1-phosphotransferase (MNXR39702_i), EC 2.7.1.146
   H(+) + AMP + D-fructofuranose 1,6-bisphosphate(4-) <-> ADP + beta-D-fructofuranose 6-phosphate(2-)  (intracellular)
   Genes: BC1003_2666 or BC1003_4739 or BC1003_5442

41. ATP:3-phospho-D-glycerate 1-phosphotransferase (MNXR4189_i), EC 2.7.2.3
   3-phosphonato-D-glyceroyl phosphate(4-) + ADP <-> 3-phospho-D-glycerate + ATP  (intracellular)
   Genes: BC1003_2863 or MetaCyc_GBXV_2913_MONOMER

Genes: BC1003_2861, BC1003_3693, BC1003_5445, MetaCyc_GBXV_2911_MONOMER, MetaCyc_GBXV_3762_MONOMER, MetaCyc_GBXV_5520_MONOMER, BC1003_0049, BC1003_0925, BC1003_1806, BC1003_2073, BC1003_3511, BC1003_4170, BC1003_4336, BC1003_4459, BC1003_5011, MetaCyc_GBXV_4239_MONOMER, MetaCyc_GBXV_4317_MONOMER, MetaCyc_GBXV_4360_MONOMER, MetaCyc_GBXV_4405_MONOMER, MetaCyc_GBXV_4534_MONOMER, MetaCyc_GBXV_5086_MONOMER, MetaCyc_GBXV_5163_MONOMER, MetaCyc_GBXV_5557_MONOMER, MetaCyc_GBXV_5768_MONOMER, MetaCyc_GBXV_49_MONOMER, MetaCyc_GBXV_633_MONOMER, MetaCyc_GBXV_932_MONOMER, MetaCyc_GBXV_1040_MONOMER, MetaCyc_GBXV_1072_MONOMER, MetaCyc_GBXV_1726_MONOMER, MetaCyc_GBXV_1832_MONOMER, MetaCyc_GBXV_1843_MONOMER, MetaCyc_GBXV_1934_MONOMER, MetaCyc_GBXV_2099_MONOMER, MetaCyc_GBXV_3391_MONOMER, MetaCyc_GBXV_3580_MONOMER, BC1003_2132, BC1003_2837, BC1003_4486, BC1003_4927, BC1003_5367, BC1003_4493, MetaCyc_GBXV_4561_MONOMER, BC1003_1153, BC1003_2098, BC1003_2099, BC1003_3519, BC1003_1031, BC1003_2334, BC1003_2335, BC1003_3429, BC1003_4300, BC1003_1154, BC1003_1155, BC1003_1987, BC1003_2097, BC1003_5962, MetaCyc_GBXV_2125_MONOMER, BC1003_2862, BC1003_1201, BC1003_1305, BC1003_4738, MetaCyc_GBXV_2912_MONOMER, BC1003_1185, MetaCyc_GBXV_1196_MONOMER, BC1003_0268, BC1003_2294, BC1003_2929, MetaCyc_GBXV_4488_MONOMER, MetaCyc_GBXV_271_MONOMER, MetaCyc_GBXV_1188_MONOMER, MetaCyc_GBXV_2326_MONOMER, MetaCyc_GBXV_2980_MONOMER, BC1003_2967, MetaCyc_GBXV_3019_MONOMER, BC1003_2322, MetaCyc_GBXV_2355_MONOMER, BC1003_4739, BC1003_2666, BC1003_5442, MetaCyc_GBXV_4814_MONOMER, MetaCyc_GBXV_5517_MONOMER, MetaCyc_GBXV_2710_MONOMER, BC1003_1630, MetaCyc_GBXV_1656_MONOMER, BC1003_0802, MetaCyc_GBXV_807_MONOMER, BC1003_0884, BC1003_4794, MetaCyc_GBXV_890_MONOMER, BC1003_4429, MetaCyc_GBXV_2485_MONOMER, MetaCyc_GBXV_3032_MONOMER, MetaCyc_GBXV_4504_MONOMER, BC1003_1988, BC1003_1989, BC1003_5052, BC1003_2863, MetaCyc_GBXV_2913_MONOMER, BC1003_0065, BC1003_0917, MetaCyc_GBXV_66_MONOMER, MetaCyc_GBXV_924_MONOMER, BC1003_2250, BC1003_5574, MetaCyc_GBXV_2277_MONOMER, BC1003_3559